L-kynurenine degradation in Klugiella xanthotipulae

Class: Amino-acid degradation. Proteins placed by automatic annotation (unreviewed entries).

Sub-pathway: L-alanine and anthranilate from L-kynurenine
Step 1 of 1: kynureninase (EC 3.7.1.3). Genes: kynU (FB466_1028, A0A543I6J5)
  3-hydroxy-L-kynurenine + H2O = 3-hydroxyanthranilate + L-alanine + H(+) [RHEA:25143]
  L-kynurenine + H2O = anthranilate + L-alanine + H(+) [RHEA:16813]
